Quorum sensing - Streptomyces carpaticus SCPM-O-B-9993
KEGG pathway scaf02024
Organism: Streptomyces carpaticus SCPM-O-B-9993 (Prokaryotes > Bacteria > Actinomycetota > Kitasatosporales)
Projected from a reference pathway through KEGG orthologs, so not all of it need apply to this organism.
Only part of this genome's gene assignments is listed here.
Class: Cellular Processes > Cellular community - prokaryotes

Quorum sensing (QS) is a regulatory system that allows bacteria to share information about cell density and adjust gene expression accordingly. All QS bacteria produce and release chemical signal molecules called autoinducers (AIs) that increase in concentration as a function of cell density. The most commonly studied AIs belong to one of the following three categories: acylated homoserine lactones, also referred to as AI-1, used by Gram-negative bacteria; peptide signals, used by Gram-positive bacteria; and AI-2, used by both Gram-negative and Gram-positive bacteria. QS can be divided into at least 4 steps: production of AIs by the bacterial cell; release of AIs, either actively or passively, into the surrounding environment; recognition of AIs by specific receptors; and leading to changes in gene regulation once they exceed a threshold concentration. The processes controlled by QS include virulence, competence, conjugation, antibiotic production, motility, sporulation, and biofilm formation.

Genes
- secG (N0X72_05570): preprotein translocase subunit SecG [K03075]
